Organism: Aegilops tauschii
Source: MapMan bin assignment (PLAZA 5.0)

Protein factor (3):
AET1Gv20461200, AET4Gv20879900, AET5Gv20732600

MapMan bin: Chromatin organisation > DNA methylation > RNA-directed DNA methylation (RdDM) pathway > non-canonical RdDM pathway
Identifier: 12.5.1.15
Parent bin: Chromatin organisation > DNA methylation > RNA-directed DNA methylation (RdDM) pathway
Child terms with annotated genes: Chromatin organisation > DNA methylation > RNA-directed DNA methylation (RdDM) pathway > non-canonical RdDM pathway > protein factor (NERD) (3)
